Pseudomonas fluorescens SBW25: enzymatic reactions outside pathways, EC 1.18

Source: PFLU216595Cyc

Reactions:
- 2 reduced ferredoxin [iron-sulfur] cluster + NADP+ + H+ <=> 2 oxidized ferredoxin [iron-sulfur] cluster + NADPH (EC 1.18.1.2; RXN-17897)
   enzyme: ferredoxin--NADP reductase, encoded by PFLU_RS26250
- 2 reduced ferredoxin [iron-sulfur] cluster [out] + NADP+ [in] + H+ [in] <=> 2 oxidized ferredoxin [iron-sulfur] cluster [out] + NADPH [in] (EC 1.18.1.2; 1.18.1.2-RXN)
   enzyme: ferredoxin--NADP reductase, encoded by PFLU_RS05925, PFLU_RS26250
- a reduced 2[4Fe-4s] ferredoxin + NAD+ + H+ <=> an oxidized 2[4Fe-4s] ferredoxin + NADH (EC 1.18.1.3; RXN-12365)
   enzyme: anthranilate dioxygenase reductase, encoded by antC (PFLU_RS25505)
- 2 reduced [2Fe-2S] ferredoxin + NAD+ + H+ <=> 2 oxidized [2Fe-2S] ferredoxin + NADH (EC 1.18.1.3; FERREDOXIN--NAD+-REDUCTASE-RXN)
   enzyme: anthranilate dioxygenase reductase, encoded by antC (PFLU_RS25505)
